A KEGG organism pathway
Organism: Artibeus jamaicensis (Jamaican fruit-eating bat) (Eukaryotes > Animals > Mammals > Chiroptera)
The steps and any description are KEGG's general ones. This genome's genes are matched to them by orthology.

[Interactions and regulation (reference wiring, genes placed by orthology)]
APOC2 activates LPL.
ABCA1 binds APOA1.
APOA1 activates LCAT.
APOC1 activates LCAT.
APOH activates LPL.
ANGPTL8 activates ANGPTL3/ANGPTL4.
ANGPTL3/ANGPTL4 inhibits LPL.
APOA1 binds ABCA1.
APOB binds SORT1 and LDLR.
LDLRAP1 binds LDLR.
APOE binds LRP1/LRP2.
LRPAP1 inhibits LRP1/LRP2.
MYLIP ubiquitinates LDLR.
STARD3 binds VAPA/VAPB.
NPC1 binds OSBPL5.
STARD3 binds VDAC1 group (VDAC1, VDAC2, VDAC3, 119053810 [VDAC2]).
VDAC1 group binds TSPO2/TSPO.
TSPO2/TSPO binds VDAC1 group.
VDAC1 group binds STAR.
SORT1 binds APOB.

[Genes]
119056899: cholestanetriol 26-monooxygenase [K00488; EC 1.14.15.15]
119065523: cholesterol 7alpha-monooxygenase [K00489; EC 1.14.14.23]
SOAT2 (119043504): sterol O-acyltransferase 2 [K00637; EC 2.3.1.26]
SOAT1 (119049583): sterol O-acyltransferase 1 [K00637; EC 2.3.1.26]
LCAT (119061866): lecithin-cholesterol acyltransferase [K00650; EC 2.3.1.43]
LIPA (119057717): lysosomal acid lipase/cholesteryl ester hydrolase [K01052; EC 3.1.1.13]
LPL (119054698): lipoprotein lipase [K01059; EC 3.1.1.34]
APOE (119034845): apolipoprotein E [K04524]
LRP1 (119035651): low-density lipoprotein receptor-related protein 1 (alpha-2-macroglobulin receptor) [K04550]
ABCA1 (119034850): phospholipid-transporting ATPase ABCA1 isoform X1 [K05641]
ABCB11 (119045843): bile salt export pump isoform X1 [K05664]
ABCG5 (119061524): ATP-binding cassette sub-family G member 5 [K05683]
ABCG8 (119061523): ATP-binding cassette sub-family G member 8 [K05684]
TSPO2 (119055510): translocator protein 2 isoform X1 [K05770]
TSPO (119060573): translocator protein [K05770]
VDAC1 (119037617): voltage-dependent anion-selective channel protein 1 [K05862]
VAPA (119055801): vesicle-associated membrane protein-associated protein A [K06096]
LRP2 (119045826): low density lipoprotein-related protein 2 [K06233]
CD36 (119043130): CD36 antigen [K06259]
APOA1 (119054831): apolipoprotein A-I [K08757]
APOA2 (119052517): apolipoprotein A-II [K08758]
APOA4 (119054832): apolipoprotein A-IV [K08760]
PLTP (119063321): phospholipid transfer protein isoform X2 [K08761]
ANGPTL4 (119059342): angiopoietin-like 4 [K08767]
MYLIP (119051268): E3 ubiquitin-protein ligase MYLIP [K10637; EC 2.3.2.27]
VAPB (119055341): vesicle-associated membrane protein-associated protein B [K10707]
NPC1 (119040988): NPC intracellular cholesterol transporter 1 isoform X1 [K12385]
SORT1 (119054491): sortilin [K12388]
LDLR (119038836): low-density lipoprotein receptor isoform X1 [K12473]
LDLRAP1 (119042203): low density lipoprotein receptor adapter protein 1 [K12474]
NPC2 (119036400): NPC intracellular cholesterol transporter 2 isoform X1 [K13443]
SCARB1 (119060687): scavenger receptor class B member 1 isoform X1 [K13885]
NCEH1 (119043450): neutral cholesterol ester hydrolase 1 [K14349; EC 3.1.1.-]
APOB (119053953): apolipoprotein B [K14462]
VDAC2 (119038134): voltage-dependent anion-selective channel protein 2 [K15040]
119053810: voltage-dependent anion channel protein 2 [K15040]
VDAC3 (119047138): voltage-dependent anion-selective channel protein 3 [K15041]
STAR (119065032): steroidogenic acute regulatory protein, mitochondrial [K16931]
APOH (119036310): beta-2-glycoprotein 1 [K17305]
OSBPL5 (119041893): oxysterol-binding protein-related protein 5 isoform X1 [K20464]
LIPC (119053462): hepatic triacylglycerol lipase [K22283; EC 3.1.1.3]
LIPG (119063673): endothelial lipase [K22284; EC 3.1.1.3]
APOC1 (119034848): apolipoprotein C-I [K22286]
APOC2 (119051354): apolipoprotein C-II [K22287]
ANGPTL3 (119042490): angiopoietin-like 3 [K22288]
ANGPTL8 (119038844): angiopoietin-like 8 [K22289]
LRPAP1 (119035548): alpha-2-macroglobulin receptor-associated protein [K22290]
STARD3 (119045764): stAR-related lipid transfer protein 3 isoform X1 [K22291]
STARD3NL (119054718): STARD3 N-terminal-like protein [K28800]

Name of this pathway: Cholesterol metabolism - Artibeus jamaicensis (Jamaican fruit-eating bat)
KEGG pathway ajm04979
Class: Organismal Systems > Digestive system
